One subsystem of EMBL GEMs Parabacteroides chartae DSM 24967, a genome-scale metabolic model of Parabacteroides chartae DSM 24967: 5 reactions and 4 genes.
The model file names no subsystems; reactions are grouped by the subsystem or pathway that their identifiers have in BiGG, VMH, KEGG or MetaCyc, so a group may be only a fragment of its pathway.

1. Agmatine deaminase, EC 3.5.3.12
   Agmatine + H2O => H+ + Ammonium + N-Carbamoylputrescine  (cytosol)
   Genes: B5X57_RS08375 [WP_079683262_1]

2. N-carbamoylputrescine amidohydrolase
   2 H+ + 2 H2O + N-Carbamoylputrescine => Bicarbonate + Ammonium + Putrescine  (cytosol)
   Genes: WP_079683286.1

3. Allantoinase, EC 3.5.2.5
   Allantoin + H2O => Allantoate + H+  (cytosol)
   Genes: B5X57_RS08765 [WP_079683332_1]

4. GLYCL 2, EC 2.1.2.10
   CO2 + 5,10-Methylenetetrahydrofolate + Nicotinamide adenine dinucleotide - reduced + Ammonium => Glycine + Nicotinamide adenine dinucleotide + 5,6,7,8-Tetrahydrofolate  (cytosol)
   Genes: gcvT [WP_079682000_1]

5. Ureidoglycolate hydrolase, EC 3.5.3.19
   2 H+ + H2O + (-)-Ureidoglycolate => CO2 + Glyoxylate + 2 Ammonium  (cytosol)

Subsystem: Nitrogen metabolism